# Cytoskeleton organisation > microfilament network > actin polymerisation > Arp2/3 actin polymerization initiation complex > component Arp2

Organism: Phyllostachys edulis
Source: MapMan bin assignment (PLAZA 5.0)

Genes assigned to this bin (1):
- PH02Gene30344

Identifier: 20.2.2.1.1
Parent bin: Cytoskeleton organisation > microfilament network > actin polymerisation > Arp2/3 actin polymerization initiation complex
